# Protein processing in endoplasmic reticulum - Candidatus Nanopusillus acidilobi
KEGG pathway naa04141
Organism: Candidatus Nanopusillus acidilobi (Prokaryotes > Archaea > Nanobdellota > Nanopusillus)
The steps and any description are KEGG's general ones. This genome's genes are matched to them by orthology.
Only part of this genome's gene assignments is listed here.
Class: Genetic Information Processing > Folding, sorting and degradation

The endoplasmic reticulum (ER) is a subcellular organelle where proteins are folded with the help of lumenal chaperones. Newly synthesized peptides enter the ER via the sec61 pore and are glycosylated. Correctly folded proteins are packaged into transport vesicles that shuttle them to the Golgi complex. Misfolded proteins are retained within the ER lumen in complex with molecular chaperones. Proteins that are terminally misfolded bind to BiP and are directed toward degradation through the proteasome in a process called ER-associated degradation (ERAD). Accumulation of misfolded proteins in the ER causes ER stress and activates a signaling pathway called the unfolded protein response (UPR). In certain severe situations, however, the protective mechanisms activated by the UPR are not sufficient to restore normal ER function and cells die by apoptosis.

## Genes
- Nps_02060: translation initiation factor 2 subunit 1 [K03237]
- Nps_01090: transitional endoplasmic reticulum ATPase [K13525]
- Nps_03405: HSP20 family protein [K13993]
